Glycerophospholipid metabolism - Gimibacter soli
KEGG pathway gso00564
Organism: Gimibacter soli (Prokaryotes > Bacteria > Alphaproteobacteria > Gimibacter)
Genes are placed on KEGG's reference pathway by orthology. The organism may not use every step.
Class: Metabolism > Lipid metabolism

## Phosphatidylethanolamine (PE) biosynthesis, PA => PS => PE (module M00093, complete in this genome)
1. Phosphatidate => CDP-diacylglycerol. CTP + Phosphatidate <=> Diphosphate + CDP-diacylglycerol (R01799, EC 2.7.7.41). Catalysed by phosphatidate cytidylyltransferase: PH603_08675.
2. CDP-diacylglycerol => Phosphatidylserine. CDP-diacylglycerol + L-Serine <=> CMP + Phosphatidylserine (R01800, EC 2.7.8.8). Catalysed by CDP-diacylglycerol---serine O-phosphatidyltransferase: PH603_09260.
3. Phosphatidylserine => Phosphatidylethanolamine. Phosphatidylserine <=> Phosphatidylethanolamine + CO2 (R02055, EC 4.1.1.65). Catalysed by phosphatidylserine decarboxylase: PH603_09255.

## Further reactions
sn-Glycero-3-phosphocholine => sn-Glycerol 3-phosphate + Choline. sn-Glycero-3-phosphocholine + H2O <=> Choline + sn-Glycerol 3-phosphate (R01030, EC 3.1.4.46). Catalysed by glycerophosphoryl diester phosphodiesterase: PH603_09395, PH603_10275.
sn-Glycerol 3-phosphate <=> Glycerone phosphate. sn-Glycerol 3-phosphate + NAD+ <=> Glycerone phosphate + NADH + H+ (R00842, EC 1.1.1.94). Catalysed by glycerol-3-phosphate dehydrogenase (NAD(P)+): PH603_03230.
1-Acyl-sn-glycerol 3-phosphate => Phosphatidate. Phosphatidate + CoA <=> 1-Acyl-sn-glycerol 3-phosphate + Acyl-CoA (R02241, EC 2.3.1.51). Catalysed by 1-acyl-sn-glycerol-3-phosphate acyltransferase: PH603_00865.
sn-Glycerol 3-phosphate <=> Glycerone phosphate. sn-Glycerol 3-phosphate + NADP+ <=> Glycerone phosphate + NADPH + H+ (R00844, EC 1.1.1.94). Catalysed by glycerol-3-phosphate dehydrogenase (NAD(P)+): PH603_03230.
sn-Glycerol 3-phosphate <=> Glycerone phosphate. sn-Glycerol 3-phosphate + FAD <=> Glycerone phosphate + FADH2 (R00848, EC 1.1.5.3). Catalysed by glycerol-3-phosphate dehydrogenase: glpD (PH603_00735), glpD (PH603_07445), PH603_12245.
sn-Glycerol 3-phosphate => 1-Acyl-sn-glycerol 3-phosphate. Acyl phosphate + sn-Glycerol 3-phosphate <=> 1-Acyl-sn-glycerol 3-phosphate + Orthophosphate (R12241, EC 2.3.1.275). Catalysed by acyl phosphate:glycerol-3-phosphate acyltransferase: plsY (PH603_08050).
sn-Glycero-3-phosphoethanolamine => Ethanolamine + sn-Glycerol 3-phosphate. sn-Glycero-3-phosphoethanolamine + H2O <=> Ethanolamine + sn-Glycerol 3-phosphate (R01470, EC 3.1.4.46). Catalysed by glycerophosphoryl diester phosphodiesterase: PH603_09395, PH603_10275.
CDP-diacylglycerol => Phosphatidylglycerophosphate. CDP-diacylglycerol + sn-Glycerol 3-phosphate <=> CMP + Phosphatidylglycerophosphate (R01801, EC 2.7.8.5). Catalysed by CDP-diacylglycerol---glycerol-3-phosphate 3-phosphatidyltransferase: pgsA (PH603_06780).
Phosphatidylglycerol => Cardiolipin. 2 Phosphatidylglycerol <=> Cardiolipin + Glycerol (R07390, EC 2.7.8.-). Catalysed by cardiolipin synthase A/B: PH603_01670.

## Other genes on the map
PH603_04735: alpha/beta hydrolase [K01048; EC 3.1.1.5]
PH603_10330: phosphatidylglycerophosphatase

## Modules complete in this genome
Phosphatidylethanolamine (PE) biosynthesis, PA => PS => PE (M00093)
